AGORA2 Klebsiella oxytoca ERR2221287: Starch and sucrose metabolism
Organism: Klebsiella oxytoca ERR2221287
22 reactions and 23 genes.
Reactions are grouped by the subsystem they have in other AGORA2 strains.

reaction | equation | compartment | EC | gene rule | PMID
BGLA: 1,4-beta-D-Glucan glucohydrolase | cellobiose + H2O => 2 D-glucose | cytoplasm | 3.2.1.21 | ERR2221287.contigs.RAST.CDS.3616 or ERR2221287.contigs.RAST.CDS.3938 or ERR2221287.contigs.RAST.CDS.2685 or ERR2221287.contigs.RAST.CDS.3809 or ERR2221287.contigs.RAST.CDS.4219 or ERR2221287.contigs.RAST.CDS.3042 | -
MADGBG: beta-glucosidase (methyl-alpha-D-glucoside) | H2O + alpha-Methyl-D-glucoside <=> D-glucose + methanol | cytoplasm | 3.2.1.21 | ERR2221287.contigs.RAST.CDS.3616 or ERR2221287.contigs.RAST.CDS.3938 or ERR2221287.contigs.RAST.CDS.2685 or ERR2221287.contigs.RAST.CDS.4219 or ERR2221287.contigs.RAST.CDS.3809 or ERR2221287.contigs.RAST.CDS.3042 | -
MBDGBG: beta-glucosidase | H2O + beta-Methylglucoside <=> D-glucose + methanol | cytoplasm | 3.2.1.21 | ERR2221287.contigs.RAST.CDS.3616 or ERR2221287.contigs.RAST.CDS.2685 or ERR2221287.contigs.RAST.CDS.3938 or ERR2221287.contigs.RAST.CDS.3809 or ERR2221287.contigs.RAST.CDS.4219 or ERR2221287.contigs.RAST.CDS.3042 | -
FFSD: beta-fructofuranosidase | H2O + Sucrose 6-phosphate => D-Fructose + D-Glucose 6-phosphate | cytoplasm | 3.2.1.26 | - | -
TRE6PS: alpha,alpha-trehalose-phosphate synthase (UDP-forming) | D-Glucose 6-phosphate + UDPglucose => H+ + alpha,alpha-Trehalose 6-phosphate + UDP | cytoplasm | 2.4.1.15 | ERR2221287.contigs.RAST.CDS.1169 | -
TRE6PH: trehalose-6-phosphate hydrolase | H2O + alpha,alpha-Trehalose 6-phosphate => D-Glucose 6-phosphate + D-glucose | cytoplasm | 3.2.1.93 | ERR2221287.contigs.RAST.CDS.3479 | -
TRE6PP: trehalose-phosphatase | H2O + alpha,alpha-Trehalose 6-phosphate => phosphate + Trehalose | cytoplasm | 3.1.3.12 | ERR2221287.contigs.RAST.CDS.1168 | -
MTI: maltose trehalose isomerase | Trehalose <=> Maltose | cytoplasm | 5.4.99.16 | ERR2221287.contigs.RAST.CDS.4172 | -
AMALT1: Amylomaltase (maltotriose) | Maltose + maltotriose => D-glucose + Maltotetraose | cytoplasm | 2.4.1.25 | ERR2221287.contigs.RAST.CDS.5309 | -
AMALT2: Amylomaltase (maltotetraose) | Maltose + Maltotetraose => D-glucose + maltopentaose | cytoplasm | 2.4.1.25 | ERR2221287.contigs.RAST.CDS.5309 | -
AMALT3: Amylomaltase (maltopentaose) | Maltose + maltopentaose => D-glucose + Maltohexaose | cytoplasm | 2.4.1.25 | ERR2221287.contigs.RAST.CDS.5309 | -
AMALT4: Amylomaltase (maltohexaose) | Maltose + Maltohexaose => D-glucose + maltoheptaose | cytoplasm | 2.4.1.25 | ERR2221287.contigs.RAST.CDS.5309 | -
MLTP3: Maltodextrin phosphorylase (maltoheptaose) | maltoheptaose + phosphate <=> D-Glucose 1-phosphate + Maltohexaose | cytoplasm | 2.4.1.1 | ERR2221287.contigs.RAST.CDS.5310 | -
MLTP1: Maltodextrin phosphorylase (maltopentaose) | maltopentaose + phosphate <=> D-Glucose 1-phosphate + Maltotetraose | cytoplasm | 2.4.1.1 | ERR2221287.contigs.RAST.CDS.5310 | -
MLTP2: Maltodextrin phosphorylase (maltohexaose) | Maltohexaose + phosphate <=> D-Glucose 1-phosphate + maltopentaose | cytoplasm | 2.4.1.1 | ERR2221287.contigs.RAST.CDS.5310 | -
MALT: Alpha-Glucosidase | H2O + Maltose => 2 D-glucose | cytoplasm | 3.2.1.20 | ERR2221287.contigs.RAST.CDS.4700 or ERR2221287.contigs.RAST.CDS.2918 | -
MALTATr: maltose O-acetyltransferase | Acetyl-CoA + Maltose <=> Acetyl-maltose + CoA | cytoplasm | 2.3.1.79 | ERR2221287.contigs.RAST.CDS.2791 | -
TREH: Alpha, Alpha-Trehalase | H2O + Trehalose => 2 D-glucose | cytoplasm | 3.2.1.28 | ERR2221287.contigs.RAST.CDS.3934 or ERR2221287.contigs.RAST.CDS.5419 | -
GLCS1: glycogen synthase (ADPGlc) | ADP alpha-D-glucoside(2-) => ADP + Glycogen + H+ | cytoplasm | 2.4.1.21 | ERR2221287.contigs.RAST.CDS.5321 | -
GLCP: glycogen phosphorylase | Glycogen + phosphate => D-Glucose 1-phosphate | cytoplasm | - | ERR2221287.contigs.RAST.CDS.5310 or ERR2221287.contigs.RAST.CDS.5320 | -
MALT6PH: maltose-6-phosphate hydrolase | H2O + Maltose 6-phosphate => D-Glucose 6-phosphate + D-glucose | cytoplasm | 3.2.1.122 | ERR2221287.contigs.RAST.CDS.5575 or ERR2221287.contigs.RAST.CDS.5645 or ERR2221287.contigs.RAST.CDS.1996 | -
UDPGP: UDPglucose Pyrophosphohydrolase | H2O + UDPglucose => D-Glucose 1-phosphate + 2 H+ + UMP | cytoplasm | 3.6.1.45, 3.6.1.8, 3.6.1.9 | ERR2221287.contigs.RAST.CDS.2769 | -